MapMan bin: Nutrient uptake > nitrogen assimilation > nitrate uptake system
Species: Hordeum vulgare
Database: MapMan bin assignment (PLAZA 5.0)
Identifier: 25.1.2
Parent bin: Nutrient uptake > nitrogen assimilation
Child terms with annotated genes: Nutrient uptake > nitrogen assimilation > nitrate uptake system > nitrate transceptor (NRT1.1) (3); Nutrient uptake > nitrogen assimilation > nitrate uptake system > signalling factor (NRG2) (1); Nutrient uptake > nitrogen assimilation > nitrate uptake system > nitrate-CPK-NLP signalling network (1); Nutrient uptake > nitrogen assimilation > nitrate uptake system > nitrate transporter (NRT2) (11); Nutrient uptake > nitrogen assimilation > nitrate uptake system > regulatory factor (NRT3) (3)

Nutrient uptake > nitrogen assimilation > nitrate uptake system > nitrate transceptor (NRT1.1) (3):
- Horvu_MOREX_7H01G404500
- Horvu_MOREX_1H01G343400
- Horvu_MOREX_1H01G343600

Nutrient uptake > nitrogen assimilation > nitrate uptake system > signalling factor (NRG2) (1):
Horvu_MOREX_1H01G352400

Nutrient uptake > nitrogen assimilation > nitrate uptake system > nitrate-CPK-NLP signalling network (1):
Horvu_MOREX_3H01G208100

Nutrient uptake > nitrogen assimilation > nitrate uptake system > nitrate transporter (NRT2) (11):
- Horvu_MOREX_6H01G038700
- Horvu_MOREX_6H01G039900
- Horvu_MOREX_6H01G039000
- Horvu_MOREX_6H01G040700
- Horvu_MOREX_6H01G040800
- Horvu_MOREX_6H01G038900
- Horvu_MOREX_6H01G040500
- Horvu_MOREX_3H01G392400
- Horvu_MOREX_7H01G591500
- Horvu_MOREX_6H01G040600
- Horvu_MOREX_6H01G038800

Nutrient uptake > nitrogen assimilation > nitrate uptake system > regulatory factor (NRT3) (3):
- Horvu_MOREX_6H01G316400
- Horvu_MOREX_5H01G689300
- Horvu_MOREX_6H01G316300
